Nucleotide interconversion in Propionibacterium freudenreichii ERR2221306
Subsystem of AGORA2 Propionibacterium freudenreichii ERR2221306, a genome-scale metabolic model of Propionibacterium freudenreichii ERR2221306, version 2.01. It holds 38 reactions and 19 genes.
Reactions are grouped by the subsystem they have in other AGORA2 strains.

1. Adenylate Kinase, EC 2.7.4.3
   AMP + ATP <=> 2 ADP  (cytoplasm)
   Genes: ERR2221306.contigs.RAST.CDS.334

2. ADPribose Diphosphatase, EC 3.6.1.13
   ADPribose + H2O => AMP + 2 H+ + alpha-D-Ribose 5-phosphate  (cytoplasm)
   Genes: ERR2221306.contigs.RAST.CDS.226

3. Adenylosuccinate Synthase, EC 6.3.4.4
   L-aspartate + GTP + IMP => N6-(1,2-Dicarboxyethyl)-AMP + GDP + 2 H+ + phosphate  (cytoplasm)
   Genes: ERR2221306.contigs.RAST.CDS.2035

4. 3, 5-Bisphosphate Nucleotidase, EC 3.1.3.7, 3.1.3.97
   H2O + adenosine 3,5-bismonophosphate(4-) => AMP + phosphate  (cytoplasm)

5. Cytidylate Kinase (CMP), EC 2.7.4.14, 2.7.4.25
   ATP + CMP <=> ADP + CDP  (cytoplasm)
   Genes: ERR2221306.contigs.RAST.CDS.2328

6. Nucleoside-Diphosphate Kinase (ATP:CDP), EC 2.7.4.6
   ATP + CDP <=> ADP + CTP  (cytoplasm)
   Genes: ERR2221306.contigs.RAST.CDS.570

7. ribonucleoside-triphosphate reductase (CTP), EC 1.17.4.2
   CTP + Reduced thioredoxin => dCTP + H2O + Oxidized thioredoxin  (cytoplasm)

8. Nucleoside-Diphosphate Kinase (ATP:dCDP), EC 2.7.4.6
   ATP + dCDP <=> ADP + dCTP  (cytoplasm)
   Genes: ERR2221306.contigs.RAST.CDS.570

9. Cytidylate Kinase (dCMP), EC 2.7.4.13, 2.7.4.14, 2.7.4.25
   ATP + dCMP <=> ADP + dCDP  (cytoplasm)
   Genes: ERR2221306.contigs.RAST.CDS.2328

10. Deoxyadenosine Deaminase, EC 3.5.4.4
   2-deoxyadenosine + H2O + H+ => Deoxyinosine + Ammonium  (cytoplasm)
   Genes: ERR2221306.contigs.RAST.CDS.1042

11. Deoxyguanylate Kinase (dGMP:ATP), EC 2.7.4.12, 2.7.4.13, 2.7.4.8
   ATP + dGMP <=> ADP + dGDP  (cytoplasm)
   Genes: ERR2221306.contigs.RAST.CDS.2312

12. Nucleoside-Diphosphate Kinase (ATP:dGDP), EC 2.7.4.6
   ATP + dGDP <=> ADP + dGTP  (cytoplasm)
   Genes: ERR2221306.contigs.RAST.CDS.570

13. Nucleoside triphosphate tripolyhydrolase, EC 3.1.5.1
   dGTP + H2O => Deoxyguanosine + triphosphate(5-)  (cytoplasm)
   Genes: ERR2221306.contigs.RAST.CDS.430

14. adenylate kinase (Inorganic triphosphate), EC 2.7.4.3
   AMP + triphosphate(5-) <=> ADP + Diphosphate  (cytoplasm)
   Genes: ERR2221306.contigs.RAST.CDS.334

15. Guanosine ribohydrolase, EC 3.2.2.1
   Guanosine + H2O => Guanine + D-ribose  (cytoplasm)
   Genes: ERR2221306.contigs.RAST.CDS.2032

16. IMP Dehydrogenase, EC 1.1.1.205
   H2O + IMP + NAD+ => H+ + NADH + Xanthosine 5-phosphate  (cytoplasm)
   Genes: ERR2221306.contigs.RAST.CDS.1477 or ERR2221306.contigs.RAST.CDS.1478 or ERR2221306.contigs.RAST.CDS.1823

17. GMP Synthase, EC 6.3.5.2
   ATP + L-glutamine + H2O + Xanthosine 5-phosphate => AMP + L-glutamate + GMP + 2 H+ + Diphosphate  (cytoplasm)
   Genes: ERR2221306.contigs.RAST.CDS.1497

18. Guanylate Kinase (GMP:ATP), EC 2.7.4.8
   ATP + GMP <=> ADP + GDP  (cytoplasm)
   Genes: ERR2221306.contigs.RAST.CDS.2312

19. guanylate kinase (GMPdATP), EC 2.7.4.8
   dATP + GMP <=> dADP + GDP  (cytoplasm)
   Genes: ERR2221306.contigs.RAST.CDS.2312

20. Nucleoside-Diphosphate Kinase (ATP:dADP), EC 2.7.4.6
   ATP + dADP <=> ADP + dATP  (cytoplasm)
   Genes: ERR2221306.contigs.RAST.CDS.570

21. ATP:AMP Phosphotransferase Ec:2.7.4.11
   ATP + dAMP(2-) <=> ADP + dADP  (cytoplasm)
   Genes: ERR2221306.contigs.RAST.CDS.334

22. Inosine hydrolase, EC 3.2.2.8
   H2O + Inosine => Hypoxanthine + D-ribose  (cytoplasm)
   Genes: ERR2221306.contigs.RAST.CDS.2032

23. Nucleoside-Diphosphate Kinase (ATP:GDP), EC 2.7.4.6
   ATP + GDP <=> ADP + GTP  (cytoplasm)
   Genes: ERR2221306.contigs.RAST.CDS.570

24. Nucleoside-Diphosphate Kinase (ATP:UDP), EC 2.7.4.6
   ATP + UDP <=> ADP + UTP  (cytoplasm)
   Genes: ERR2221306.contigs.RAST.CDS.570

25. CTP Synthase (NH3), EC 6.3.4.2
   ATP + Ammonium + UTP => ADP + CTP + 2 H+ + phosphate  (cytoplasm)
   Genes: ERR2221306.contigs.RAST.CDS.225

26. Nucleoside-Diphosphate Kinase (ATP:dUDP), EC 2.7.4.6
   ATP + dUDP <=> ADP + dUTP  (cytoplasm)
   Genes: ERR2221306.contigs.RAST.CDS.570

27. guanosine-3,5-bis(diphosphate) 3-diphosphatase, EC 3.1.7.2
   H2O + Guanosine 3,5-bis(diphosphate) => GDP + Diphosphate  (cytoplasm)
   Genes: ERR2221306.contigs.RAST.CDS.1373

28. ribonucleoside-triphosphate reductase (ATP), EC 1.17.4.2
   ATP + Reduced thioredoxin => dATP + H2O + Oxidized thioredoxin  (cytoplasm)

29. ribonucleoside-triphosphate reductase (GTP), EC 1.17.4.2
   GTP + Reduced thioredoxin => dGTP + H2O + Oxidized thioredoxin  (cytoplasm)

30. Sulfate Adenylyltransferase, EC 2.7.7.4
   ATP + H+ + sulfate => 5-adenylyl sulfate(2-) + Diphosphate  (cytoplasm)
   Genes: ERR2221306.contigs.RAST.CDS.757 or ERR2221306.contigs.RAST.CDS.756

31. Adenylyl-Sulfate Kinase, EC 2.7.1.25
   5-adenylyl sulfate(2-) + ATP => ADP + H+ + Phosphoadenosine phosphosulfate  (cytoplasm)

32. Thymidylate Synthase, EC 2.1.1.45
   dUMP + 5,10-Methylenetetrahydrofolate => 7,8-Dihydrofolate + dTMP  (cytoplasm)
   Genes: ERR2221306.contigs.RAST.CDS.1397

33. DTMP Kinase, EC 2.7.4.12, 2.7.4.13, 2.7.4.9
   ATP + dTMP => ADP + dTDP  (cytoplasm)
   Genes: ERR2221306.contigs.RAST.CDS.1720

34. Nucleoside-Diphosphate Kinase (ATP:dTDP), EC 2.7.4.6
   ATP + dTDP <=> ADP + dTTP  (cytoplasm)
   Genes: ERR2221306.contigs.RAST.CDS.570

35. UMP Kinase, EC 2.7.4.14, 2.7.4.22, 2.7.4.4
   ATP + UMP <=> ADP + UDP  (cytoplasm)

36. Xanthosine hydrolase, EC 3.2.2.8
   H2O + xanthosine => D-ribose + Xanthine  (cytoplasm)
   Genes: ERR2221306.contigs.RAST.CDS.2032

37. ITPcytidine 5-phosphotransferase, EC 2.7.4.14
   Cytidine + ITP(3-) => CMP + H+ + IDP(3-)  (cytoplasm)
   Genes: ERR2221306.contigs.RAST.CDS.2328

38. Nucleoside-Diphosphate Kinase (ATP:IDP), EC 2.7.4.6
   ATP + IDP(3-) <=> ADP + ITP(3-)  (cytoplasm)
   Genes: ERR2221306.contigs.RAST.CDS.570

Genes: ERR2221306.contigs.RAST.CDS.334, ERR2221306.contigs.RAST.CDS.226, ERR2221306.contigs.RAST.CDS.2035, ERR2221306.contigs.RAST.CDS.225, ERR2221306.contigs.RAST.CDS.2328, ERR2221306.contigs.RAST.CDS.1042, ERR2221306.contigs.RAST.CDS.2312, ERR2221306.contigs.RAST.CDS.1720, ERR2221306.contigs.RAST.CDS.1497, ERR2221306.contigs.RAST.CDS.2032, ERR2221306.contigs.RAST.CDS.1477, ERR2221306.contigs.RAST.CDS.1478, ERR2221306.contigs.RAST.CDS.1823, ERR2221306.contigs.RAST.CDS.570, ERR2221306.contigs.RAST.CDS.430, ERR2221306.contigs.RAST.CDS.1373, ERR2221306.contigs.RAST.CDS.757, ERR2221306.contigs.RAST.CDS.756, ERR2221306.contigs.RAST.CDS.1397